Sulfur metabolism - Sphingomonas qomolangmaensis
KEGG pathway sqo00920
Organism: Sphingomonas qomolangmaensis (Prokaryotes > Bacteria > Alphaproteobacteria > Sphingomonas)
Projected from a reference pathway through KEGG orthologs, so not all of it need apply to this organism.
Class: Metabolism > Energy metabolism

## Cysteine biosynthesis, serine => cysteine (module M00021, complete in this genome)
(1) L-Serine => O-Acetyl-L-serine. L-Serine + Acetyl-CoA <=> O-Acetyl-L-serine + CoA (R00586, EC 2.3.1.30). Catalysed by serine O-acetyltransferase: NMP03_06905.
(2) O-Acetyl-L-serine + Hydrogen sulfide => L-Cysteine. O-Acetyl-L-serine + Hydrogen sulfide <=> L-Cysteine + Acetate (R00897, EC 2.5.1.47). Catalysed by cysteine synthase: NMP03_00620, cysK (NMP03_05825).

## Assimilatory sulfate reduction, sulfate => H2S (module M00176, partly present)
(1) Sulfate <=> Adenylyl sulfate. ATP + Sulfate <=> Diphosphate + Adenylyl sulfate (R00529, EC 2.7.7.4). Catalysed by bifunctional enzyme CysN/CysC: cysN (NMP03_01825); sulfate adenylyltransferase subunit 2: cysD (NMP03_01830).
(2) Adenylyl sulfate => 3'-Phosphoadenylyl sulfate. ATP + Adenylyl sulfate <=> ADP + 3'-Phosphoadenylyl sulfate (R00509, EC 2.7.1.25). Catalysed by bifunctional enzyme CysN/CysC: cysN.
(3) 3'-Phosphoadenylyl sulfate => Sulfite. Thioredoxin + 3'-Phosphoadenylyl sulfate <=> Thioredoxin disulfide + Sulfite + Adenosine 3',5'-bisphosphate (R02021, EC 1.8.4.8). Catalysed by phosphoadenosine phosphosulfate reductase: NMP03_02425.
(4) Sulfite <=> Hydrogen sulfide. Hydrogen sulfide + 3 NADP+ + 3 H2O <=> Sulfite + 3 NADPH + 3 H+ (R00858, EC 1.8.1.2). Catalysed by sulfite reductase (NADPH) hemoprotein beta-component: NMP03_02435.

## Further reactions
- 3-(Methylthio)propanoyl-CoA => 3-(Methylthio)acryloyl-CoA. 3-(Methylthio)propanoyl-CoA + Acceptor <=> 3-(Methylthio)acryloyl-CoA + Reduced acceptor (R11130, EC 1.3.99.41). Catalysed by 3-(methylsulfanyl)propanoyl-CoA dehydrogenase: NMP03_05835, NMP03_16155.
- 3'-Phosphoadenylyl sulfate => Adenylyl sulfate. 3'-Phosphoadenylyl sulfate + H2O <=> Adenylyl sulfate + Orthophosphate (R00508, EC 3.1.3.7). Catalysed by 3'(2'), 5'-bisphosphate nucleotidase: NMP03_01820.
- O-Succinyl-L-homoserine + Hydrogen sulfide => Succinate + L-Homocysteine. O-Succinyl-L-homoserine + Hydrogen sulfide <=> L-Homocysteine + Succinate (R01288, EC 2.5.1.-). Catalysed by O-succinylhomoserine sulfhydrylase: NMP03_00825.
- Thiosulfate => Sulfite. Thiosulfate + Cyanide ion <=> Sulfite + Thiocyanate (R01931, EC 2.8.1.1). Catalysed by thiosulfate/3-mercaptopyruvate sulfurtransferase: sseA (NMP03_11420).
- L-Homoserine => O-Succinyl-L-homoserine. Succinyl-CoA + L-Homoserine <=> CoA + O-Succinyl-L-homoserine (R01777, EC 2.3.1.46). Catalysed by homoserine O-acetyltransferase/O-succinyltransferase: NMP03_13630.
- Alkanesulfonate => Sulfite. Alkanesulfonate + Reduced FMN + Oxygen <=> Aldehyde + FMN + Sulfite + H2O (R07210, EC 1.14.14.5). Catalysed by FMN reductase: NMP03_13840.
- Methanesulfonic acid => Sulfite. Methanesulfonic acid + Reduced FMN + Oxygen <=> FMN + Sulfite + H2O + Formaldehyde (R10206, EC 1.14.14.34, 1.14.14.5). Catalysed by FMN reductase: NMP03_13840.

## Modules complete in this genome
- Cysteine biosynthesis, serine => cysteine (M00021)
